Other glycan degradation - Megamonas hypermegale
KEGG pathway mhg00511
Organism: Megamonas hypermegale (Prokaryotes > Bacteria > other Bacillota > Megamonas)
Projected from a reference pathway through KEGG orthologs, so not all of it need apply to this organism.
Class: Metabolism > Glycan biosynthesis and metabolism

[Genes]
* MHY_01570: Beta-galactosidase/beta-glucuronidase [K01190; EC 3.2.1.23]
* MHY_19880: Beta-galactosidase/beta-glucuronidase [K12111; EC 3.2.1.23]
